Glycolysis in Tenuifilum thalassicum

Class: Carbohydrate degradation. Proteins placed by automatic annotation (unreviewed entries).

Sub-pathway: D-glyceraldehyde 3-phosphate and glycerone phosphate from D-glucose
Step 2 of 4: glucose-6-phosphate isomerase (EC 5.3.1.9). Genes: pgi (FHG85_02840, A0A7D4C7U8)
  alpha-D-glucose 6-phosphate = beta-D-fructose 6-phosphate [RHEA:11816]
Step 3 of 4: 6-phosphofructokinase (EC 2.7.1.11). Genes: pfkA (FHG85_06510, A0A7D3XVJ9)
  beta-D-fructose 6-phosphate + ATP = beta-D-fructose 1,6-bisphosphate + ADP + H(+) [RHEA:16109]
Step 4 of 4: fructose-bisphosphate aldolase (EC 4.1.2.13). Genes: fbaA (FHG85_06700, A0A7D4C031)
  beta-D-fructose 1,6-bisphosphate = D-glyceraldehyde 3-phosphate + dihydroxyacetone phosphate [RHEA:14729]

Sub-pathway: D-glyceraldehyde 3-phosphate from glycerone phosphate
Step 1 of 1: triose-phosphate isomerase (EC 5.3.1.1). Genes: tpiA (FHG85_09095, A0A7D3Y0D5)
  D-glyceraldehyde 3-phosphate = dihydroxyacetone phosphate [RHEA:18585]

Sub-pathway: pyruvate from D-glyceraldehyde 3-phosphate
Step 2 of 5: phosphoglycerate kinase (EC 2.7.2.3). Genes: pgk (FHG85_00845, A0A7D3XC89)
  (2R)-3-phosphoglycerate + ATP = (2R)-3-phospho-glyceroyl phosphate + ADP [RHEA:14801]
Step 3 of 5: phosphoglycerate mutase (2,3-diphosphoglycerate-dependent) (EC 5.4.2.11); phosphoglycerate mutase (2,3-diphosphoglycerate-independent) (EC 5.4.2.12). Genes: gpmI (FHG85_10505, A0A7D4BL28)
  (2R)-2-phosphoglycerate = (2R)-3-phosphoglycerate [RHEA:15901]
Step 4 of 5: phosphopyruvate hydratase (EC 4.2.1.11). Genes: eno (FHG85_11285, A0A7D4BT18)
  (2R)-2-phosphoglycerate = phosphoenolpyruvate + H2O [RHEA:10164]
Step 5 of 5: pyruvate kinase (EC 2.7.1.40). Genes: pyk (FHG85_05695, A0A7D3XZ92)
  pyruvate + ATP = phosphoenolpyruvate + ADP + H(+) [RHEA:18157]

Not placed at a step:
Other members. Genes: FHG85_04830 (A0A7D3XZ25)
